Organism: Rattus norvegicus (translated from human by orthology)

Regulation collected from pathway and interaction resources:
- Binding partners, no direction known: A6J690 [HPRD, Lit-BM-17, SPIKE; PMID 16713569]; A6JSK4 [HPRD, SPIKE; PMID 16189514, 16713569]; Cebpe [HPRD, Lit-BM-17; PMID 15588942]; Dot1l [HINT, Lit-BM-17; PMID 19864429, 20203130, 26496610, 33961781]

Target: Mllt6
Identifier: A0A0G2K809